A KEGG organism pathway
Organism: Pseudoalteromonas nigrifaciens (Prokaryotes > Bacteria > other Gammaproteobacteria > Pseudoalteromonas)
Projected from a reference pathway through KEGG orthologs, so not all of it need apply to this organism.

Reaction sequence 1:
(1) D-Erythrose 4-phosphate <=> 4-Phospho-D-erythronate. D-Erythrose 4-phosphate + NAD+ + H2O <=> 4-Phospho-D-erythronate + NADH + H+ (R01825, EC 1.2.1.72). Catalysed by D-erythrose 4-phosphate dehydrogenase: epd (PNIG_a0712).
(2) 4-Phospho-D-erythronate <=> 2-Oxo-3-hydroxy-4-phosphobutanoate. 4-Phospho-D-erythronate + NAD+ <=> 2-Oxo-3-hydroxy-4-phosphobutanoate + NADH + H+ (R04210, EC 1.1.1.290). Catalysed by erythronate-4-phosphate dehydrogenase: pdxB (PNIG_a2751).
(3) 2-Oxo-3-hydroxy-4-phosphobutanoate <=> O-Phospho-4-hydroxy-L-threonine. O-Phospho-4-hydroxy-L-threonine + 2-Oxoglutarate <=> 2-Oxo-3-hydroxy-4-phosphobutanoate + L-Glutamate (R05085, EC 2.6.1.52). Catalysed by phosphoserine aminotransferase: serC (PNIG_a1888).
(4) O-Phospho-4-hydroxy-L-threonine => 2-Amino-3-oxo-4-phosphonooxybutyrate. O-Phospho-4-hydroxy-L-threonine + NAD+ <=> 2-Amino-3-oxo-4-phosphonooxybutyrate + NADH + H+ (R05681, EC 1.1.1.262). Catalysed by 4-hydroxythreonine-4-phosphate dehydrogenase: pdxA (PNIG_a3348).
(5) 2-Amino-3-oxo-4-phosphonooxybutyrate => 3-Amino-2-oxopropyl phosphate. 2-Amino-3-oxo-4-phosphonooxybutyrate <=> 3-Amino-2-oxopropyl phosphate + CO2 (R07406, EC 1.1.1.262). Catalysed by 4-hydroxythreonine-4-phosphate dehydrogenase: pdxA.
(6) 3-Amino-2-oxopropyl phosphate => Pyridoxine phosphate. 3-Amino-2-oxopropyl phosphate + 1-Deoxy-D-xylulose 5-phosphate <=> Pyridoxine phosphate + Orthophosphate + 2 H2O (R05838, EC 2.6.99.2). Catalysed by pyridoxine 5-phosphate synthase: pdxJ (PNIG_a0891).
(7) Pyridoxine phosphate => Pyridoxal phosphate. Pyridoxine phosphate + Oxygen <=> Hydrogen peroxide + Pyridoxal phosphate (R00278, EC 1.4.3.5). Catalysed by pyridoxamine 5'-phosphate oxidase: pdxH (PNIG_a0790).

Further reactions:
* O-Phospho-4-hydroxy-L-threonine => 4-Hydroxy-L-threonine. O-Phospho-4-hydroxy-L-threonine + H2O <=> 4-Hydroxy-L-threonine + Orthophosphate (R05086, EC 4.2.3.1). Catalysed by threonine synthase: thrC (PNIG_a3044).
* Pyridoxine <=> Pyridoxal. Pyridoxine + Oxygen <=> Pyridoxal + Hydrogen peroxide (R01711, EC 1.4.3.5). Catalysed by pyridoxamine 5'-phosphate oxidase: pdxH.
* Pyridoxamine phosphate => Pyridoxal phosphate. Pyridoxamine phosphate + H2O + Oxygen <=> Pyridoxal phosphate + Ammonia + Hydrogen peroxide (R00277, EC 1.4.3.5). Catalysed by pyridoxamine 5'-phosphate oxidase: pdxH.
* Pyridoxamine <=> Pyridoxal. Pyridoxamine + H2O + Oxygen <=> Pyridoxal + Ammonia + Hydrogen peroxide (R01710, EC 1.4.3.5). Catalysed by pyridoxamine 5'-phosphate oxidase: pdxH.

The pathway described above: Vitamin B6 metabolism - Pseudoalteromonas nigrifaciens
KEGG pathway png00750
Class: Metabolism > Metabolism of cofactors and vitamins

Modules complete in this genome:
* Pyridoxal phosphate biosynthesis, erythrose-4P => pyridoxal-P (M00124)
